A KEGG organism pathway
Organism: Desulfomarina profundi (Prokaryotes > Bacteria > Thermodesulfobacteriota > Desulfomarina)
Projected from a reference pathway through KEGG orthologs, so not all of it need apply to this organism.

Reaction sequence 1:
1. Pantothenate => D-4'-Phosphopantothenate. ATP + Pantothenate <=> ADP + D-4'-Phosphopantothenate (R03018, EC 2.7.1.33). Catalysed by type III pantothenate kinase: coaX (DGMP_14870).
2. D-4'-Phosphopantothenate => (R)-4'-Phosphopantothenoyl-L-cysteine. CTP + D-4'-Phosphopantothenate + L-Cysteine <=> CMP + Diphosphate + (R)-4'-Phosphopantothenoyl-L-cysteine (R04231, EC 6.3.2.5). Catalysed by phosphopantothenoylcysteine decarboxylase / phosphopantothenate---cysteine ligase: coaBC (DGMP_16310).
3. (R)-4'-Phosphopantothenoyl-L-cysteine => Pantetheine 4'-phosphate. (R)-4'-Phosphopantothenoyl-L-cysteine <=> Pantetheine 4'-phosphate + CO2 (R03269, EC 4.1.1.36). Catalysed by phosphopantothenoylcysteine decarboxylase / phosphopantothenate---cysteine ligase: coaBC.
4. Pantetheine 4'-phosphate <=> Dephospho-CoA. ATP + Pantetheine 4'-phosphate <=> Diphosphate + Dephospho-CoA (R03035, EC 2.7.7.3). Catalysed by pantetheine-phosphate adenylyltransferase: coaD (DGMP_11280).
5. Dephospho-CoA => CoA. ATP + Dephospho-CoA <=> ADP + CoA (R00130, EC 2.7.1.24). Catalysed by dephospho-CoA kinase: coaE (DGMP_08860).

Reaction sequence 2 (genes listed for only part of it):
1. L-Valine <=> 3-Methyl-2-oxobutanoic acid. L-Valine + 2-Oxoglutarate <=> 3-Methyl-2-oxobutanoic acid + L-Glutamate (R01214, EC 2.6.1.42). Catalysed by branched-chain amino acid aminotransferase: ilvK (DGMP_30140).
2. 3-Methyl-2-oxobutanoic acid => 2-Dehydropantoate. 5,10-Methylenetetrahydrofolate + 3-Methyl-2-oxobutanoic acid + H2O <=> Tetrahydrofolate + 2-Dehydropantoate (R01226, EC 2.1.2.11). Catalysed by 3-methyl-2-oxobutanoate hydroxymethyltransferase: panB (DGMP_06940).
3. 2-Dehydropantoate <=> (R)-Pantoate. (R)-Pantoate + NADP+ <=> 2-Dehydropantoate + NADPH + H+ (R02472, EC 1.1.1.169). Catalysed by 2-dehydropantoate 2-reductase: panE (DGMP_02650), DGMP_05270.
4. New starting compound: L-Aspartate => beta-Alanine. Reaction R00489. No gene is listed for this step.
5. (R)-Pantoate + beta-Alanine => Pantothenate. ATP + (R)-Pantoate + beta-Alanine <=> AMP + Diphosphate + Pantothenate (R02473, EC 6.3.2.1). Catalysed by pantoate--beta-alanine ligase: panC (DGMP_38850).

Further reactions:
- Pyruvate => (S)-2-Acetolactate. (S)-2-Acetolactate + CO2 <=> 2 Pyruvate (R00226, EC 2.2.1.6). Catalysed by acetolactate synthase I/II/III large subunit: ilvB (DGMP_11320), ilvB-1 (DGMP_32920); acetolactate synthase I/III small subunit: ilvN_1 (DGMP_11310), ilvN_2 (DGMP_32910).
- (S)-2-Acetolactate => (R)-2,3-Dihydroxy-3-methylbutanoate. (R)-2,3-Dihydroxy-3-methylbutanoate + NADP+ <=> (S)-2-Acetolactate + NADPH + H+ (R04439, EC 1.1.1.86). Catalysed by ketol-acid reductoisomerase: ilvC (DGMP_33420).
- (R)-2,3-Dihydroxy-3-methylbutanoate => 3-Methyl-2-oxobutanoic acid. (R)-2,3-Dihydroxy-3-methylbutanoate <=> 3-Methyl-2-oxobutanoic acid + H2O (R04441, EC 4.2.1.9). Catalysed by dihydroxy-acid dehydratase: ilvD (DGMP_29010).
- Pantetheine => Pantetheine 4'-phosphate. ATP + Pantetheine <=> ADP + Pantetheine 4'-phosphate (R02971, EC 2.7.1.33). Catalysed by type III pantothenate kinase: coaX.
- N-((R)-Pantothenoyl)-L-cysteine => (R)-4'-Phosphopantothenoyl-L-cysteine. ATP + N-((R)-Pantothenoyl)-L-cysteine <=> ADP + (R)-4'-Phosphopantothenoyl-L-cysteine (R04391, EC 2.7.1.33). Catalysed by type III pantothenate kinase: coaX.

Compounds on the reference map, across all species:
CoA; Pyruvate; L-Aspartate; Adenosine 3',5'-bisphosphate; L-Cysteine; beta-Alanine; Uracil; 3-Methyl-2-oxobutanoic acid; L-Valine; Acyl-carrier protein; 5,6-Dihydrouracil; (R)-Pantoate; Spermine; Pantetheine; Pantothenate; Dephospho-CoA; 2-Dehydropantoate; (R)-4-Dehydropantoate; (R)-3,3-Dimethylmalate; Pantetheine 4'-phosphate; 3-Ureidopropionate; D-4'-Phosphopantothenate; Apo-[acyl-carrier protein]; N-((R)-Pantothenoyl)-L-cysteine; (R)-2,3-Dihydroxy-3-methylbutanoate; (R)-4'-Phosphopantothenoyl-L-cysteine; 3-Aminopropanal; Pantothenol; (S)-2-Acetolactate; (R)-4-Phosphopantoate

This pathway is Pantothenate and CoA biosynthesis - Desulfomarina profundi.
KEGG pathway dbk00770
Class: Metabolism > Metabolism of cofactors and vitamins

Modules complete in this genome:
- Valine/isoleucine biosynthesis, pyruvate => valine / 2-oxobutanoate => isoleucine (M00019)
- Coenzyme A biosynthesis, pantothenate => CoA (M00120)

Related pathways:
- Glycolysis / Gluconeogenesis; Pyrimidine metabolism; Alanine, aspartate and glutamate metabolism; Cysteine and methionine metabolism; Arginine and proline metabolism; beta-Alanine metabolism; Propanoate metabolism
